Carbohydrate-active enzymes of one genome, by CAZy family (locus or protein name [GenBank protein]).
Glycoside Hydrolases (GH) in 20 proteins; GlycosylTransferases (GT) in 34 proteins; Carbohydrate Esterases (CE) in 3 proteins; Auxiliary Activitys (AA) in 1 proteins; Carbohydrate-Binding Modules (CBM) in 3 proteins

GH2
  Q7W72_05435 (EbgA) [WZP26935.1]
GH3
  Q7W72_06580 (NagZ) [WZP27141.1]
  Q7W72_16690 [WZP25613.1]
GH23
  Q7W72_07645 [WZP27344.1]
  Q7W72_14255 (MltC) [WZP25164.1]
  Q7W72_16420 (SltY) [WZP25563.1]
  Q7W72_11705 (MltF) [WZP24710.1]
GH23+CBM50+CBM50
  Q7W72_14705 (MltD) [WZP25243.1]
GH24
  Q7W72_08065 [WZP27423.1]
  Q7W72_06160 [WZP27059.1]
  Q7W72_10635 [WZP24507.1]
  Q7W72_17080 [WZP25682.1]
  Q7W72_06855 (fragment) [WZP27189.1]
GH73
  Q7W72_11105 (FlgJ) [WZP24596.1]
GH102
  Q7W72_15980 (MltA) [WZP25482.1]
GH103
  Q7W72_09720 [WZP24338.1]
GHnc
  Q7W72_18565 [WZP27833.1]
  Q7W72_09975 [WZP24386.1]
  Q7W72_02585 [WZP26402.1]
  Q7W72_06545 (MltG) [WZP27134.1]
GT2
  Q7W72_18225 [WZP25889.1]
  Q7W72_07710 (ArnC) [WZP27356.1]
  Q7W72_18115 [WZP25868.1]
  Q7W72_07505 [WZP27316.1]
  Q7W72_18205 [WZP25885.1]
GT4
  Q7W72_18185 [WZP25881.1]
  Q7W72_14285 [WZP25168.1]
  Q7W72_18190 [WZP25882.1]
GT8
  Q7W72_05845 [WZP26999.1]
GT9
  Q7W72_18175 (RfaC) [WZP25879.1]
  Q7W72_18170 (RfaF) [WZP25878.1]
  Q7W72_10525 [WZP24488.1]
  Q7W72_18195 (RfaQ) [WZP25883.1]
  Q7W72_10585 [WZP24499.1]
GT19
  Q7W72_15815 (LpxB) [WZP25451.1]
GT25
  Q7W72_03565 [WZP26586.1]
GT26
  Q7W72_01320 (WecG) [WZP26166.1]
GT28
  Q7W72_04995 (MurG) [WZP26854.1]
GT30
  Q7W72_18200 (WaaA) [WZP25884.1]
GT51
  Q7W72_11585 (PbpC) [WZP24686.1]
  Q7W72_14855 (MrcB) [WZP25272.1]
  Q7W72_03660 (PbpC) [WZP26605.1]
  Q7W72_03520 (MtgA) [WZP26579.1]
  Q7W72_00375 (MrcA) [WZP25996.1]
GT56
  Q7W72_01310 [WZP26164.1]
GT83
  Q7W72_07740 (ArnT) [WZP27361.1]
  Q7W72_07725 (ArnT) [WZP27359.1]
GT100
  Q7W72_18095 [WZP25864.1]
GT119
  Q7W72_04990 (FtsW) [WZP26853.1]
  Q7W72_13700 (MrdB) [WZP25068.1]
GT120
  Q7W72_01315 (WzyE) [WZP26165.1]
GT121
  Q7W72_18220 [WZP25888.1]
GTnc
  Q7W72_18105 [WZP25866.1]
  Q7W72_14320 (PseG) [WZP25174.1]
CE9
  Q7W72_04570 (NagA) [WZP26772.1]
  Q7W72_13535 (NagA) [WZP25043.1]
CE11
  Q7W72_05025 (LpxC) [WZP26860.1]
AA10
  Q7W72_00170 [WZP25962.1]
CBM50
  Q7W72_09905 (MepM) [WZP27708.1]
  Q7W72_15655 (NlpD) [WZP25427.1]

Name of this entry: Morganella morganii 23.